A KEGG organism pathway
Organism: Komagataeibacter diospyri MI2
Genes are placed on KEGG's reference pathway by orthology. The organism may not use every step.
Only part of this genome's gene assignments is listed here.

Reactions:
- L-Glutamine => Ammonia + L-Glutamate. L-Glutamine + H2O <=> L-Glutamate + Ammonia (R00256, EC 6.3.5.5). Catalysed by carbamoyl-phosphate synthase large subunit: carB (ACE2AA_07845).
- L-Glutamine => Carbamoyl phosphate. 2 ATP + L-Glutamine + HCO3- + H2O <=> 2 ADP + Orthophosphate + L-Glutamate + Carbamoyl phosphate (R00575, EC 6.3.5.5). Catalysed by carbamoyl-phosphate synthase large subunit: carB.
- (S)-1-Pyrroline-5-carboxylate <=> L-Glutamate. (S)-1-Pyrroline-5-carboxylate + NAD+ + 2 H2O <=> L-Glutamate + NADH + H+ (R00707, EC 1.2.1.88). Catalysed by RHH-type transcriptional regulator, proline utilization regulon repressor / proline dehydrogenase / delta 1-pyrroline-5-carboxylate dehydrogenase: putA (ACE2AA_04380).
- (S)-1-Pyrroline-5-carboxylate <=> L-Glutamate. (S)-1-Pyrroline-5-carboxylate + NADP+ + 2 H2O <=> L-Glutamate + NADPH + H+ (R00708, EC 1.2.1.88). Catalysed by RHH-type transcriptional regulator, proline utilization regulon repressor / proline dehydrogenase / delta 1-pyrroline-5-carboxylate dehydrogenase: putA.

Name of this pathway: Alanine, aspartate and glutamate metabolism - Komagataeibacter diospyri MI2
KEGG pathway kdo00250
Class: Metabolism > Amino acid metabolism
